A KEGG organism pathway
Organism: Sulfobacillus acidophilus TPY (Prokaryotes > Bacteria > Clostridia > Sulfobacillus)
The steps and any description are KEGG's general ones. This genome's genes are matched to them by orthology.

[Reaction sequence 1]
(1) Oxaloacetate + Acetyl-CoA <=> Citrate. Citrate + CoA <=> Acetyl-CoA + H2O + Oxaloacetate (R00351, EC 2.3.3.5). Catalysed by 2-methylcitrate synthase: gltA (TPY_1127).
(2) Citrate <=> Isocitrate. Citrate <=> cis-Aconitate + H2O (R01325, EC 4.2.1.3). Catalysed by aconitate hydratase A / 2-methylisocitrate dehydratase: acnA (TPY_1801). Then: Isocitrate <=> cis-Aconitate + H2O (R01900, EC 4.2.1.3). Catalysed by aconitate hydratase A / 2-methylisocitrate dehydratase: acnA. Alternatively: Citrate <=> Isocitrate (R01324, EC 4.2.1.3). Catalysed by aconitate hydratase A / 2-methylisocitrate dehydratase: acnA.
(3) Isocitrate => 2-Oxoglutarate. Isocitrate + NADP+ <=> Oxalosuccinate + NADPH + H+ (R01899, EC 1.1.1.42). Catalysed by isocitrate dehydrogenase: icd (TPY_3586). Then: Oxalosuccinate <=> 2-Oxoglutarate + CO2 (R00268, EC 1.1.1.42). Catalysed by isocitrate dehydrogenase: icd. Alternatively: Isocitrate + NADP+ <=> 2-Oxoglutarate + CO2 + NADPH + H+ (R00267, EC 1.1.1.42). Catalysed by isocitrate dehydrogenase: icd.

[Reaction sequence 2]
(1) Pyruvate + Thiamin diphosphate => 2-(alpha-Hydroxyethyl)thiamine diphosphate. Pyruvate + Thiamin diphosphate <=> 2-(alpha-Hydroxyethyl)thiamine diphosphate + CO2 (R00014, EC 1.2.4.1). Catalysed by pyruvate dehydrogenase E1 component subunit alpha: pdhA (TPY_3239); pyruvate dehydrogenase E1 component subunit beta: pdhB (TPY_3238).
(2) 2-(alpha-Hydroxyethyl)thiamine diphosphate + Enzyme N6-(lipoyl)lysine <=> [Dihydrolipoyllysine-residue acetyltransferase] S-acetyldihydrolipoyllysine + Thiamin diphosphate (R03270, EC 1.2.4.1). Catalysed by pyruvate dehydrogenase E1 component subunit alpha: pdhA; pyruvate dehydrogenase E1 component subunit beta: pdhB.
(3) [Dihydrolipoyllysine-residue acetyltransferase] S-acetyldihydrolipoyllysine <=> Acetyl-CoA + Enzyme N6-(dihydrolipoyl)lysine. Acetyl-CoA + Enzyme N6-(dihydrolipoyl)lysine <=> CoA + [Dihydrolipoyllysine-residue acetyltransferase] S-acetyldihydrolipoyllysine (R02569, EC 2.3.1.12). Catalysed by pyruvate dehydrogenase E2 component (dihydrolipoyllysine-residue acetyltransferase): aceF (TPY_3237).
  Alternative to steps 1-3: Pyruvate => Acetyl-CoA. Pyruvate + CoA + NAD+ <=> Acetyl-CoA + CO2 + NADH + H+ (R00209, EC 1.2.1.104). Catalysed by pyruvate dehydrogenase E1 component subunit alpha: pdhA; pyruvate dehydrogenase E1 component subunit beta: pdhB; dihydrolipoyl dehydrogenase: TPY_2947, lpd (TPY_3236), lpd (TPY_3790); pyruvate dehydrogenase E2 component (dihydrolipoyllysine-residue acetyltransferase): aceF. Alternatively: 2 Reduced ferredoxin + Acetyl-CoA + CO2 + 2 H+ <=> 2 Oxidized ferredoxin + Pyruvate + CoA (R01196, EC 1.2.7.11). Catalysed by 2-oxoglutarate/2-oxoacid ferredoxin oxidoreductase subunit alpha: korA (TPY_2428); 2-oxoglutarate/2-oxoacid ferredoxin oxidoreductase subunit beta: korB (TPY_2429).
(4) Enzyme N6-(dihydrolipoyl)lysine <=> Enzyme N6-(lipoyl)lysine. Enzyme N6-(dihydrolipoyl)lysine + NAD+ <=> Enzyme N6-(lipoyl)lysine + NADH + H+ (R07618, EC 1.8.1.4). Catalysed by dihydrolipoyl dehydrogenase: TPY_2947, lpd.

[Reaction sequence 3]
(1) Acetyl-CoA + Oxaloacetate <=> Citrate. Reaction R00351 (gltA), as in step 1 of reaction sequence 1.
(2) Citrate <=> Isocitrate. Reaction R01325 (acnA), as in step 2 of reaction sequence 1. Then: Reaction R01900 (acnA), as in step 2 of reaction sequence 1. Alternatively: Reaction R01324 (acnA), as in step 2 of reaction sequence 1.
(3) Isocitrate => 2-Oxoglutarate. Reaction R01899 (icd), as in step 3 of reaction sequence 1. Then: Reaction R00268 (icd), as in step 3 of reaction sequence 1. Alternatively: Reaction R00267 (icd), as in step 3 of reaction sequence 1.
(4) 2-Oxoglutarate + Enzyme N6-(lipoyl)lysine => [Dihydrolipoyllysine-residue succinyltransferase] S-succinyldihydrolipoyllysine. 2-Oxoglutarate + Thiamin diphosphate <=> 3-Carboxy-1-hydroxypropyl-ThPP + CO2 (R00621, EC 1.2.4.2). Catalysed by 2-oxoglutarate dehydrogenase E1 component: sucA (TPY_1625). Then: 3-Carboxy-1-hydroxypropyl-ThPP + Enzyme N6-(lipoyl)lysine <=> [Dihydrolipoyllysine-residue succinyltransferase] S-succinyldihydrolipoyllysine + Thiamin diphosphate (R03316, EC 1.2.4.2). Catalysed by 2-oxoglutarate dehydrogenase E1 component: sucA. Alternatively: 2-Oxoglutarate + Enzyme N6-(lipoyl)lysine <=> [Dihydrolipoyllysine-residue succinyltransferase] S-succinyldihydrolipoyllysine + CO2 (R01700, EC 1.2.4.2). Catalysed by 2-oxoglutarate dehydrogenase E1 component: sucA.
(5) [Dihydrolipoyllysine-residue succinyltransferase] S-succinyldihydrolipoyllysine <=> Succinyl-CoA + Enzyme N6-(dihydrolipoyl)lysine. Succinyl-CoA + Enzyme N6-(dihydrolipoyl)lysine <=> CoA + [Dihydrolipoyllysine-residue succinyltransferase] S-succinyldihydrolipoyllysine (R02570, EC 2.3.1.61). Catalysed by 2-oxoglutarate dehydrogenase E2 component (dihydrolipoamide succinyltransferase): sucB (TPY_1624).
(6) Enzyme N6-(dihydrolipoyl)lysine <=> Enzyme N6-(lipoyl)lysine. Reaction R07618 (TPY_2947, lpd), as in step 4 of reaction sequence 2.
  Alternative to steps 4-5: 2-Oxoglutarate <=> Succinyl-CoA. 2 Reduced ferredoxin + Succinyl-CoA + CO2 + 2 H+ <=> 2 Oxidized ferredoxin + 2-Oxoglutarate + CoA (R01197, EC 1.2.7.11, 1.2.7.3). Catalysed by 2-oxoglutarate/2-oxoacid ferredoxin oxidoreductase subunit alpha: korA; 2-oxoglutarate/2-oxoacid ferredoxin oxidoreductase subunit beta: korB.
(7) Succinyl-CoA <=> Succinate. ATP + Succinate + CoA <=> ADP + Orthophosphate + Succinyl-CoA (R00405, EC 6.2.1.5). Catalysed by succinyl-CoA synthetase alpha subunit: sucD (TPY_3582); succinyl-CoA synthetase beta subunit: sucC (TPY_3583).
(8) Succinate <=> Fumarate. Quinone + Succinate <=> Hydroquinone + Fumarate (R02164, EC 1.3.5.1). Catalysed by succinate dehydrogenase flavoprotein subunit: sdhA (TPY_3362); succinate dehydrogenase iron-sulfur subunit: sdhB (TPY_3361).
(9) Fumarate <=> (S)-Malate. (S)-Malate <=> Fumarate + H2O (R01082, EC 4.2.1.2). Catalysed by fumarate hydratase, class II: fumC (TPY_0835).
(10) (S)-Malate <=> Oxaloacetate. (S)-Malate + NAD+ <=> Oxaloacetate + NADH + H+ (R00342, EC 1.1.1.37). Catalysed by malate dehydrogenase: mdh (TPY_3585).

Name of this pathway: Citrate cycle (TCA cycle) - Sulfobacillus acidophilus TPY
KEGG pathway say00020
Class: Metabolism > Carbohydrate metabolism

[Modules complete in this genome]
  Citrate cycle, first carbon oxidation, oxaloacetate => 2-oxoglutarate (M00010)
  Pyruvate oxidation, pyruvate => acetyl-CoA (M00307)
